Clusters of the STRING functional association network
Organism: Pristionchus pacificus

Mixed, incl. Positive regulation of intestinal absorption, and Regulation of glucose transmembrane transport: WBGene00205639, WBGene00278660, WBGene00281725, WBGene00090001, WBGene00090405, WBGene00093405, WBGene00093416, WBGene00099169, WBGene00099208, WBGene00112012, WBGene00117021
Positive regulation of intestinal absorption, and Positive regulation of sodium ion transport: WBGene00205639, WBGene00278660, WBGene00090001, WBGene00090405, WBGene00093405, WBGene00112012
Mixed, incl. Olfactomedin-like domains, and Four repeated domains in the Fasciclin I family of proteins, present in many other contexts.: WBGene00277248, WBGene00091902, WBGene00095724, WBGene00114793, WBGene00115596
Mixed, incl. Complement cascade, and Phosphatidylinositol 3-kinase binding: WBGene00272365, WBGene00276695, WBGene00277766, WBGene00092159, WBGene00094792, WBGene00096505, WBGene00106781, WBGene00108207, WBGene00108322, WBGene00112163
Mixed, incl. Complement cascade, and PMP-22/EMP/MP20/Claudin tight junction: WBGene00276695, WBGene00092159, WBGene00108207, WBGene00108322, WBGene00112163
Mixed, incl. Phosphatidylinositol 3-kinase binding, and TRIC channel: WBGene00272365, WBGene00277766, WBGene00094792, WBGene00096505, WBGene00106781
Mixed, incl. Deoxyribonuclease II activity, and 7 transmembrane receptor (rhodopsin family): WBGene00204707, WBGene00205196, WBGene00273341, WBGene00273925, WBGene00274335, WBGene00274987, WBGene00275438, WBGene00275291, WBGene00276443, WBGene00278292, WBGene00277528, WBGene00277471, WBGene00277476, WBGene00278221, WBGene00278953, WBGene00279574, WBGene00278630, WBGene00280548, WBGene00281199, WBGene00281296, WBGene00283587, WBGene00089809, WBGene00090554, WBGene00091342, WBGene00091379, WBGene00091575, WBGene00091995, WBGene00092120, WBGene00092293, WBGene00092921, WBGene00093172, WBGene00094073, WBGene00097264, WBGene00097507, WBGene00097785, WBGene00098234, WBGene00100788, WBGene00101191, WBGene00102098, WBGene00105370, WBGene00106987, WBGene00108807, WBGene00110751, WBGene00111841, WBGene00112912, WBGene00112971, WBGene00113521, WBGene00113578, WBGene00113987, WBGene00114862, WBGene00115818, WBGene00116745, WBGene00116860, WBGene00116871, WBGene00116982, WBGene00117674, WBGene00118587, WBGene00118711
Mostly uncharacterized, incl. Deoxyribonuclease II activity, and rRNA (adenine-N6-)-methyltransferase activity: WBGene00204707, WBGene00205196, WBGene00273341, WBGene00273925, WBGene00274335, WBGene00274987, WBGene00275438, WBGene00275291, WBGene00276443, WBGene00278292, WBGene00277528, WBGene00277471, WBGene00277476, WBGene00278221, WBGene00278953, WBGene00279574, WBGene00278630, WBGene00280548, WBGene00281199, WBGene00281296, WBGene00283587, WBGene00089809, WBGene00091342, WBGene00091379, WBGene00091575, WBGene00091995, WBGene00092120, WBGene00092293, WBGene00092921, WBGene00093172, WBGene00097264, WBGene00100788, WBGene00101191, WBGene00102098, WBGene00105370, WBGene00106987, WBGene00108807, WBGene00110751, WBGene00111841, WBGene00112912, WBGene00112971, WBGene00113578, WBGene00113987, WBGene00114862, WBGene00115818, WBGene00116745, WBGene00116860, WBGene00116871, WBGene00116982, WBGene00118587
Mostly uncharacterized, incl. Deoxyribonuclease II activity, and rRNA (adenine-N6-)-methyltransferase activity: WBGene00204707, WBGene00273341, WBGene00273925, WBGene00274335, WBGene00274987, WBGene00275438, WBGene00275291, WBGene00276443, WBGene00278292, WBGene00277528, WBGene00277471, WBGene00277476, WBGene00278221, WBGene00278953, WBGene00279574, WBGene00278630, WBGene00280548, WBGene00281199, WBGene00281296, WBGene00283587, WBGene00089809, WBGene00091342, WBGene00091379, WBGene00091575, WBGene00091995, WBGene00092120, WBGene00092293, WBGene00092921, WBGene00093172, WBGene00100788, WBGene00101191, WBGene00102098, WBGene00106987, WBGene00108807, WBGene00110751, WBGene00111841, WBGene00112971, WBGene00113578, WBGene00113987, WBGene00114862, WBGene00115818, WBGene00116745, WBGene00116871, WBGene00116982, WBGene00118587
Mostly uncharacterized, incl. Deoxyribonuclease II activity, and rRNA (adenine-N6-)-methyltransferase activity: WBGene00204707, WBGene00273341, WBGene00274335, WBGene00274987, WBGene00275438, WBGene00275291, WBGene00276443, WBGene00278292, WBGene00277528, WBGene00277471, WBGene00277476, WBGene00278221, WBGene00278953, WBGene00279574, WBGene00278630, WBGene00281199, WBGene00281296, WBGene00283587, WBGene00089809, WBGene00091379, WBGene00091575, WBGene00091995, WBGene00092120, WBGene00092293, WBGene00092921, WBGene00093172, WBGene00100788, WBGene00101191, WBGene00106987, WBGene00108807, WBGene00111841, WBGene00112971, WBGene00113578, WBGene00113987, WBGene00114862, WBGene00115818, WBGene00116745, WBGene00116871, WBGene00116982, WBGene00118587
Mostly uncharacterized, incl. Deoxyribonuclease II activity, and rRNA (adenine-N6-)-methyltransferase activity: WBGene00204707, WBGene00273341, WBGene00274335, WBGene00274987, WBGene00275438, WBGene00276443, WBGene00278292, WBGene00277528, WBGene00277471, WBGene00277476, WBGene00278953, WBGene00279574, WBGene00278630, WBGene00281296, WBGene00283587, WBGene00089809, WBGene00091379, WBGene00091575, WBGene00091995, WBGene00092120, WBGene00092293, WBGene00092921, WBGene00093172, WBGene00101191, WBGene00106987, WBGene00108807, WBGene00111841, WBGene00112971, WBGene00113578, WBGene00113987, WBGene00114862, WBGene00116871, WBGene00116982, WBGene00118587
Mostly uncharacterized, incl. rRNA (adenine-N6-)-methyltransferase activity, and Serpentine type 7TM GPCR chemoreceptor Srsx: WBGene00273341, WBGene00274987, WBGene00276443, WBGene00278292, WBGene00277528, WBGene00277471, WBGene00277476, WBGene00278953, WBGene00278630, WBGene00283587, WBGene00089809, WBGene00091379, WBGene00091575, WBGene00091995, WBGene00092120, WBGene00092293, WBGene00092921, WBGene00093172, WBGene00101191, WBGene00106987, WBGene00108807, WBGene00111841, WBGene00112971, WBGene00113578, WBGene00113987, WBGene00114862, WBGene00116871, WBGene00116982, WBGene00118587
Mostly uncharacterized, incl. Serpentine type 7TM GPCR chemoreceptor Srsx, and TRIC channel: WBGene00273341, WBGene00274987, WBGene00276443, WBGene00277471, WBGene00277476, WBGene00278953, WBGene00278630, WBGene00089809, WBGene00091379, WBGene00091575, WBGene00092120, WBGene00092293, WBGene00093172, WBGene00106987, WBGene00108807, WBGene00111841, WBGene00113578, WBGene00113987, WBGene00116871, WBGene00116982, WBGene00118587
Mixed, incl. Serpentine type 7TM GPCR chemoreceptor Srsx, and GABA-A receptor activity: WBGene00273341, WBGene00274987, WBGene00277471, WBGene00278953, WBGene00278630, WBGene00089809, WBGene00091379, WBGene00091575, WBGene00092120, WBGene00092293, WBGene00106987, WBGene00108807, WBGene00111841, WBGene00113987, WBGene00116871, WBGene00116982
Mixed, incl. GABA-A receptor activity, and High voltage-gated calcium channel activity: WBGene00277471, WBGene00278953, WBGene00278630, WBGene00089809, WBGene00091379, WBGene00092120, WBGene00092293, WBGene00108807, WBGene00111841, WBGene00116871
Mixed, incl. High voltage-gated calcium channel activity, and 7 transmembrane receptor (rhodopsin family): WBGene00278630, WBGene00091379, WBGene00092120, WBGene00108807, WBGene00116871
rRNA (adenine-N6-)-methyltransferase activity, and Conserved hypothetical ATP binding protein: WBGene00278292, WBGene00091995, WBGene00092921, WBGene00112971, WBGene00114862
Ground-like domain, and HDL assembly: WBGene00276786, WBGene00276086, WBGene00281632, WBGene00098046, WBGene00102043
Mixed, incl. Negative regulation of signaling receptor activity, and BTB/POZ domain: WBGene00204479, WBGene00273946, WBGene00275069, WBGene00094865, WBGene00101018
Mixed, incl. Thioredoxin-disulfide reductase activity, and Cap mRNA methylation: WBGene00205964, WBGene00272478, WBGene00274059, WBGene00276081, WBGene00278403, WBGene00280704, WBGene00280999, WBGene00097761, WBGene00098237, WBGene00101134, WBGene00109447, WBGene00109508
Cap mRNA methylation, and AhpC/TSA family: WBGene00276081, WBGene00280999, WBGene00098237, WBGene00101134, WBGene00109508
Transthyretin-like family, and Excitatory postsynaptic potential: WBGene00273161, WBGene00276047, WBGene00097424, WBGene00098010, WBGene00099838, WBGene00118267
Mixed, incl. Carboxyterminal post-translational modifications of tubulin, and Microtubule minus-end binding: WBGene00272454, WBGene00276392, WBGene00280337, WBGene00283206, WBGene00092440, WBGene00093394, WBGene00094429, WBGene00097324, WBGene00100903, WBGene00101287, WBGene00102462, WBGene00103619, WBGene00107817, WBGene00108956, WBGene00111818, WBGene00112093, WBGene00112329, WBGene00114865, WBGene00115102, WBGene00116312, WBGene00118170, WBGene00118335
Mixed, incl. Carboxyterminal post-translational modifications of tubulin, and Axoneme assembly: WBGene00280337, WBGene00093394, WBGene00097324, WBGene00101287, WBGene00102462, WBGene00108956, WBGene00111818, WBGene00112329, WBGene00115102, WBGene00116312, WBGene00118170, WBGene00118335
Tubulin-tyrosine ligase family, and Nucleoporin FG repeat region: WBGene00280337, WBGene00097324, WBGene00111818, WBGene00112329, WBGene00115102, WBGene00116312
Mixed, incl. Microtubule minus-end binding, and Glycine binding: WBGene00272454, WBGene00276392, WBGene00283206, WBGene00092440, WBGene00094429, WBGene00100903, WBGene00103619, WBGene00107817, WBGene00112093, WBGene00114865
Microtubule minus-end binding, and C-terminal to LisH motif.: WBGene00272454, WBGene00283206, WBGene00094429, WBGene00100903, WBGene00112093
Mixed, incl. Thyroglobulin type I repeats., and Regulation of gonad development: WBGene00203679, WBGene00093760, WBGene00094739, WBGene00103601, WBGene00106061
deNEDDylase activity, and Tryptophan catabolism: WBGene00205519, WBGene00274836, WBGene00275202, WBGene00276311, WBGene00276637, WBGene00278393, WBGene00278255, WBGene00279176, WBGene00279866, WBGene00090119, WBGene00093237, WBGene00095359, WBGene00095405, WBGene00106058, WBGene00111901
deNEDDylase activity: WBGene00205519, WBGene00275202, WBGene00276311, WBGene00278393, WBGene00279176, WBGene00279866, WBGene00090119, WBGene00095405, WBGene00106058, WBGene00111901
deNEDDylase activity: WBGene00205519, WBGene00276311, WBGene00278393, WBGene00279176, WBGene00090119
Mixed, incl. Myosin-binding striated muscle assembly central, and TIP49 P-loop domain: WBGene00276807, WBGene00284809, WBGene00094301, WBGene00097268, WBGene00099813, WBGene00103176, WBGene00114420
Mixed, incl. Saccharopine dehydrogenase NADP binding domain, and Sperm Motility And Taxes: WBGene00102776, WBGene00205775, WBGene00275173, WBGene00278944, WBGene00282051, WBGene00284139, WBGene00092588, WBGene00096637, WBGene00098138, WBGene00099954, WBGene00103661, WBGene00104010, WBGene00107781, WBGene00108551, WBGene00109470, WBGene00111107, WBGene00113739, WBGene00114469, WBGene00115386, WBGene00115702, WBGene00117989
Mixed, incl. Saccharopine dehydrogenase NADP binding domain, and Negative regulation of MAP kinase activity: WBGene00102776, WBGene00205775, WBGene00275173, WBGene00284139, WBGene00104010, WBGene00107781, WBGene00111107, WBGene00113739, WBGene00114469, WBGene00115386, WBGene00115702
Mixed, incl. Negative regulation of MAP kinase activity, and Positive regulation of hippo signaling: WBGene00102776, WBGene00275173, WBGene00104010, WBGene00107781, WBGene00114469, WBGene00115702
Mixed, incl. Sperm Motility And Taxes, and Axonal fasciculation: WBGene00282051, WBGene00092588, WBGene00098138, WBGene00099954, WBGene00108551, WBGene00109470
Mixed, incl. Lysin motif, and DNA endoreduplication: WBGene00272889, WBGene00277552, WBGene00089966, WBGene00103507, WBGene00110518
Sodium channel activity: WBGene00205081, WBGene00272420, WBGene00272665, WBGene00272164, WBGene00272421, WBGene00275338, WBGene00274422, WBGene00275832, WBGene00276950, WBGene00277773, WBGene00278793, WBGene00279138, WBGene00278745, WBGene00280937, WBGene00279530, WBGene00280100, WBGene00089582, WBGene00089611, WBGene00089711, WBGene00089740, WBGene00091439, WBGene00091470, WBGene00091772, WBGene00092235, WBGene00093226, WBGene00093227, WBGene00093230, WBGene00093939, WBGene00095216, WBGene00095667, WBGene00095913, WBGene00096103, WBGene00096104, WBGene00096276, WBGene00097321, WBGene00098838, WBGene00099877, WBGene00101438, WBGene00101632, WBGene00101834, WBGene00104647, WBGene00105611, WBGene00106982, WBGene00107628, WBGene00107773, WBGene00108182, WBGene00110069, WBGene00111326, WBGene00112419, WBGene00112427, WBGene00112467, WBGene00112486, WBGene00116263, WBGene00116949, WBGene00117149, WBGene00117196, WBGene00117455, WBGene00118917
Sodium channel activity: WBGene00205081, WBGene00272420, WBGene00272665, WBGene00272164, WBGene00272421, WBGene00275338, WBGene00274422, WBGene00275832, WBGene00276950, WBGene00277773, WBGene00278793, WBGene00279138, WBGene00280937, WBGene00279530, WBGene00280100, WBGene00089582, WBGene00089711, WBGene00089740, WBGene00091439, WBGene00091470, WBGene00091772, WBGene00092235, WBGene00093226, WBGene00093227, WBGene00093230, WBGene00095216, WBGene00095667, WBGene00096103, WBGene00096104, WBGene00096276, WBGene00097321, WBGene00098838, WBGene00099877, WBGene00101438, WBGene00101632, WBGene00101834, WBGene00104647, WBGene00105611, WBGene00106982, WBGene00107628, WBGene00108182, WBGene00110069, WBGene00111326, WBGene00112419, WBGene00112427, WBGene00112467, WBGene00112486, WBGene00116949, WBGene00117196, WBGene00117455, WBGene00118917
Sodium channel activity: WBGene00205081, WBGene00272420, WBGene00272164, WBGene00272421, WBGene00275338, WBGene00274422, WBGene00275832, WBGene00276950, WBGene00277773, WBGene00278793, WBGene00279138, WBGene00280937, WBGene00279530, WBGene00280100, WBGene00089582, WBGene00089711, WBGene00089740, WBGene00091439, WBGene00091470, WBGene00092235, WBGene00093226, WBGene00093227, WBGene00093230, WBGene00095216, WBGene00095667, WBGene00096103, WBGene00096104, WBGene00096276, WBGene00097321, WBGene00098838, WBGene00099877, WBGene00101438, WBGene00101632, WBGene00105611, WBGene00106982, WBGene00107628, WBGene00108182, WBGene00110069, WBGene00111326, WBGene00112419, WBGene00112427, WBGene00112467, WBGene00112486, WBGene00117196, WBGene00117455, WBGene00118917
